A KEGG organism pathway
Organism: Rhizobium lusitanum (Prokaryotes > Bacteria > Alphaproteobacteria > Rhizobium)
Genes are placed on KEGG's reference pathway by orthology. The organism may not use every step.

Reaction sequence 1 (genes listed for only part of it)
1) D-Erythrose 4-phosphate <=> 4-Phospho-D-erythronate. Reaction R01825. No gene is listed for this step.
2) 4-Phospho-D-erythronate <=> 2-Oxo-3-hydroxy-4-phosphobutanoate. Reaction R04210. No gene is listed for this step.
3) 2-Oxo-3-hydroxy-4-phosphobutanoate <=> O-Phospho-4-hydroxy-L-threonine. O-Phospho-4-hydroxy-L-threonine + 2-Oxoglutarate <=> 2-Oxo-3-hydroxy-4-phosphobutanoate + L-Glutamate (R05085, EC 2.6.1.52). Catalysed by phosphoserine aminotransferase: HB780_02660, HB780_21050.
4) O-Phospho-4-hydroxy-L-threonine => 2-Amino-3-oxo-4-phosphonooxybutyrate. O-Phospho-4-hydroxy-L-threonine + NAD+ <=> 2-Amino-3-oxo-4-phosphonooxybutyrate + NADH + H+ (R05681, EC 1.1.1.262). Catalysed by 4-hydroxythreonine-4-phosphate dehydrogenase: pdxA (HB780_31915).
5) 2-Amino-3-oxo-4-phosphonooxybutyrate => 3-Amino-2-oxopropyl phosphate. 2-Amino-3-oxo-4-phosphonooxybutyrate <=> 3-Amino-2-oxopropyl phosphate + CO2 (R07406, EC 1.1.1.262). Catalysed by 4-hydroxythreonine-4-phosphate dehydrogenase: pdxA.
6) 3-Amino-2-oxopropyl phosphate => Pyridoxine phosphate. 3-Amino-2-oxopropyl phosphate + 1-Deoxy-D-xylulose 5-phosphate <=> Pyridoxine phosphate + Orthophosphate + 2 H2O (R05838, EC 2.6.99.2). Catalysed by pyridoxine 5-phosphate synthase: HB780_17615.
7) Pyridoxine phosphate => Pyridoxal phosphate. Pyridoxine phosphate + Oxygen <=> Hydrogen peroxide + Pyridoxal phosphate (R00278, EC 1.4.3.5). Catalysed by pyridoxamine 5'-phosphate oxidase: pdxH (HB780_30245).

Further reactions
- O-Phospho-4-hydroxy-L-threonine => 4-Hydroxy-L-threonine. O-Phospho-4-hydroxy-L-threonine + H2O <=> 4-Hydroxy-L-threonine + Orthophosphate (R05086, EC 4.2.3.1). Catalysed by threonine synthase: HB780_30410.
- Pyridoxine <=> Pyridoxal. Pyridoxine + NADP+ <=> Pyridoxal + NADPH + H+ (R01708, EC 1.1.1.65). Catalysed by pyridoxine 4-dehydrogenase: HB780_27800, HB780_28415.
- Pyridoxal => Pyridoxal phosphate. ATP + Pyridoxal <=> ADP + Pyridoxal phosphate (R00174, EC 2.7.1.35). Catalysed by pyridoxine kinase: pdxY (HB780_25710).
- Pyridoxine <=> Pyridoxal. Pyridoxine + Oxygen <=> Pyridoxal + Hydrogen peroxide (R01711, EC 1.4.3.5). Catalysed by pyridoxamine 5'-phosphate oxidase: pdxH.
- Pyridoxine => Pyridoxine phosphate. ATP + Pyridoxine <=> ADP + Pyridoxine phosphate (R01909, EC 2.7.1.35). Catalysed by pyridoxine kinase: pdxY.
- Pyridoxamine phosphate => Pyridoxal phosphate. Pyridoxamine phosphate + H2O + Oxygen <=> Pyridoxal phosphate + Ammonia + Hydrogen peroxide (R00277, EC 1.4.3.5). Catalysed by pyridoxamine 5'-phosphate oxidase: pdxH.
- Pyridoxamine <=> Pyridoxal. Pyridoxamine + H2O + Oxygen <=> Pyridoxal + Ammonia + Hydrogen peroxide (R01710, EC 1.4.3.5). Catalysed by pyridoxamine 5'-phosphate oxidase: pdxH.
- Pyridoxamine => Pyridoxamine phosphate. ATP + Pyridoxamine <=> ADP + Pyridoxamine phosphate (R02493, EC 2.7.1.35). Catalysed by pyridoxine kinase: pdxY.

This pathway is Vitamin B6 metabolism - Rhizobium lusitanum.
KEGG pathway rls00750
Class: Metabolism > Metabolism of cofactors and vitamins
